3',5'-cyclic AMP degradation in Trichechus manatus latirostris

Class: Purine metabolism. Proteins placed by automatic annotation (unreviewed entries).

Sub-pathway: AMP from 3',5'-cyclic AMP
Step 1 of 1: 3',5'-cyclic-AMP phosphodiesterase (EC 3.1.4.53). Genes: PDE4B (A0A2Y9D737), PDE4A (A0A2Y9DPA5), PDE4D (A0A2Y9DSW1), PDE4C (A0A2Y9E1K1)
  3',5'-cyclic AMP + H2O = AMP + H(+) [RHEA:25277]

Not placed at a step:
Other members. Genes: PDE8A (A0A2Y9D9Z5), PDE8B (A0A2Y9QP19)
